# Glycerophospholipid metabolism - Corynebacterium kefirresidentii
KEGG pathway ckf00564
Organism: Corynebacterium kefirresidentii (Prokaryotes > Bacteria > Actinomycetota > Corynebacterium)
Derived from the reference map by orthology, which does not show that the pathway is active here.
Class: Metabolism > Lipid metabolism

Reactions
Phosphatidate => CDP-diacylglycerol. CTP + Phosphatidate <=> Diphosphate + CDP-diacylglycerol (R01799, EC 2.7.7.41). Catalysed by phosphatidate cytidylyltransferase: I6I12_05245.
Phosphatidylcholine => Choline phosphate + 1,2-Diacyl-sn-glycerol. Phosphatidylcholine + H2O <=> 1,2-Diacyl-sn-glycerol + Choline phosphate (R01312, EC 3.1.4.3). Catalysed by phospholipase C: I6I12_03765.
sn-Glycero-3-phosphocholine => sn-Glycerol 3-phosphate + Choline. sn-Glycero-3-phosphocholine + H2O <=> Choline + sn-Glycerol 3-phosphate (R01030, EC 3.1.4.46). Catalysed by glycerophosphoryl diester phosphodiesterase: I6I12_01640.
sn-Glycerol 3-phosphate <=> Glycerone phosphate. sn-Glycerol 3-phosphate + NAD+ <=> Glycerone phosphate + NADH + H+ (R00842, EC 1.1.1.94). Catalysed by glycerol-3-phosphate dehydrogenase (NAD(P)+): I6I12_07390.
1-Acyl-sn-glycerol 3-phosphate => Phosphatidate. Phosphatidate + CoA <=> 1-Acyl-sn-glycerol 3-phosphate + Acyl-CoA (R02241, EC 2.3.1.51). Catalysed by 1-acyl-sn-glycerol-3-phosphate acyltransferase: I6I12_04615.
sn-Glycerol 3-phosphate <=> Glycerone phosphate. sn-Glycerol 3-phosphate + NADP+ <=> Glycerone phosphate + NADPH + H+ (R00844, EC 1.1.1.94). Catalysed by glycerol-3-phosphate dehydrogenase (NAD(P)+): I6I12_07390.
sn-Glycerol 3-phosphate <=> Glycerone phosphate. sn-Glycerol 3-phosphate + FAD <=> Glycerone phosphate + FADH2 (R00848, EC 1.1.5.3). Catalysed by glycerol-3-phosphate dehydrogenase: I6I12_01700.
Phosphatidylethanolamine => Ethanolamine phosphate + 1,2-Diacyl-sn-glycerol. Phosphatidylethanolamine + H2O <=> 1,2-Diacyl-sn-glycerol + Ethanolamine phosphate (R02052, EC 3.1.4.3). Catalysed by phospholipase C: I6I12_03765.
sn-Glycero-3-phosphoethanolamine => Ethanolamine + sn-Glycerol 3-phosphate. sn-Glycero-3-phosphoethanolamine + H2O <=> Ethanolamine + sn-Glycerol 3-phosphate (R01470, EC 3.1.4.46). Catalysed by glycerophosphoryl diester phosphodiesterase: I6I12_01640.
CDP-diacylglycerol => Phosphatidylglycerophosphate. CDP-diacylglycerol + sn-Glycerol 3-phosphate <=> CMP + Phosphatidylglycerophosphate (R01801, EC 2.7.8.5). Catalysed by CDP-diacylglycerol---glycerol-3-phosphate 3-phosphatidyltransferase: pgsA (I6I12_05505).
Phosphatidylglycerol => 1,2-Diacyl-sn-glycerol + 1,2-Diacyl-sn-glycerol. Phosphatidylglycerol + H2O <=> 1,2-Diacyl-sn-glycerol + sn-Glycerol 3-phosphate (R02027, EC 3.1.4.3). Catalysed by phospholipase C: I6I12_03765.
Phosphatidylglycerol => Cardiolipin. 2 Phosphatidylglycerol <=> Cardiolipin + Glycerol (R07390, EC 2.7.8.-). Catalysed by cardiolipin synthase A/B: cls (I6I12_02335).
